Organism: Mycobacterium heckeshornense. Proteins placed by automatic annotation (unreviewed entries).

Member: glycine hydroxymethyltransferase (EC 2.1.2.1). Genes: glyA (MHEC_11660, A0A2G8B9C0), glyA1 (MHEC_11670, A0A2G8B9G6)
  (6R)-5,10-methylene-5,6,7,8-tetrahydrofolate + glycine + H2O = (6S)-5,6,7,8-tetrahydrofolate + L-serine [RHEA:15481]
Member: methylenetetrahydrofolate dehydrogenase (NADP(+)) (EC 1.5.1.5); methenyltetrahydrofolate cyclohydrolase (EC 3.5.4.9). Genes: folD (MHEC_38580, A0A2G8B8J4)
  (6R)-5,10-methylene-5,6,7,8-tetrahydrofolate + NADP(+) = (6R)-5,10-methenyltetrahydrofolate + NADPH [RHEA:22812]
  (6R)-5,10-methenyltetrahydrofolate + H2O = (6R)-10-formyltetrahydrofolate + H(+) [RHEA:23700]

Pathway: tetrahydrofolate interconversion (one-carbon metabolism) in Mycobacterium heckeshornense.
